Fatty acid biosynthesis in Thermobacillus composti KWC4

Class: Lipid metabolism. Proteins placed by automatic annotation (unreviewed entries).

Member: beta-ketoacyl-[acyl-carrier-protein] synthase III (EC 2.3.1.180); branched-chain beta-ketoacyl-[acyl-carrier-protein] synthase (EC 2.3.1.300). Genes: fabH (Theco_1166, L0EAR7), fabH (Theco_2139, L0EEY7)
  malonyl-[ACP] + acetyl-CoA + H(+) = 3-oxobutanoyl-[ACP] + CO2 + CoA [RHEA:12080]
  2-methylpropanoyl-CoA + malonyl-[ACP] + H(+) = 4-methyl-3-oxopentanoyl-[ACP] + CO2 + CoA [RHEA:42268]
  3-methylbutanoyl-CoA + malonyl-[ACP] + H(+) = 5-methyl-3-oxohexanoyl-[ACP] + CO2 + CoA [RHEA:42272]
  (2S)-2-methylbutanoyl-CoA + malonyl-[ACP] + H(+) = (4S)-4-methyl-3-oxohexanoyl-[ACP] + CO2 + CoA [RHEA:42276]
Member: 3-oxoacyl-[acyl-carrier-protein] reductase (EC 1.1.1.100). Genes: Theco_2137 (L0EF51)
  a (3R)-hydroxyacyl-[ACP] + NADP(+) = a 3-oxoacyl-[ACP] + NADPH + H(+) [RHEA:17397]
Member: beta-ketoacyl-[acyl-carrier-protein] synthase I (EC 2.3.1.41); beta-ketoacyl-[acyl-carrier-protein] synthase II (EC 2.3.1.179). Genes: Theco_2135 (L0EEN4)
  a fatty acyl-[ACP] + malonyl-[ACP] + H(+) = a 3-oxoacyl-[ACP] + holo-[ACP] + CO2 [RHEA:22836]
  (9Z)-hexadecenoyl-[ACP] + malonyl-[ACP] + H(+) = 3-oxo-(11Z)-octadecenoyl-[ACP] + holo-[ACP] + CO2 [RHEA:55040]
Other members. Genes: acpP (Theco_2136, L0EDA5), Theco_1978 (L0EG20)
